Vesicle trafficking > endocytic trafficking > clathrin-independent machinery
Setaria italica, MapMan bin assignment (PLAZA 5.0)

Identifier: 22.4.5
Parent bin: Vesicle trafficking > endocytic trafficking
Child terms with annotated genes: Vesicle trafficking > endocytic trafficking > clathrin-independent machinery > adapter protein (Flotillin) (1)

Vesicle trafficking > endocytic trafficking > clathrin-independent machinery > adapter protein (Flotillin) (1):
Seita.9G218900
